Clusters of the STRING functional association network
Organism: Zea mays

Sucrose phosphatase-like domain, and Glycoside hydrolase, family 32, active site: LOC100384650, A0A1D6PRE0, A0A1D6QA05, Incw1, SPP2, SPP1
Starch biosynthetic process, and Maltose catabolic process: A0A1D6EI47, A0A1D6ERN6, A0A1D6HKQ0, A0A1D6HMF9, A0A1D6HNV9, A0A1D6HYS5, A0A1D6I1B6, A0A1D6I698, A0A1D6JJ99, A0A1D6JMV5, A0A1D6JSV1, A0A1D6K2M0, A0A1D6K4M5, A0A1D6KYU1, A0A1D6L1M5, A0A1D6LMR8, A0A1D6MN37, A0A1D6PDB1, A0A1D6PW91, A0A1D6Q0W0, A0A1D6Q1Z0, A0A1D6Q251, A0A1D6QBP0
Mixed, incl. Isoamylase activity, and Maltose catabolic process: A0A1D6EI47, A0A1D6ERN6, A0A1D6HKQ0, A0A1D6HYS5, A0A1D6I698, A0A1D6JJ99, A0A1D6JMV5, A0A1D6K2M0, A0A1D6K4M5, A0A1D6L1M5, A0A1D6LMR8, A0A1D6PW91, A0A1D6Q0W0, A0A1D6Q1Z0, A0A1D6Q251, A0A1D6QBP0
Mixed, incl. Phosphomannomutase activity, and Chloroplast isoamylase complex: A0A1D6HKQ0, A0A1D6HYS5, A0A1D6PW91, A0A1D6Q0W0, A0A1D6Q251
Mixed, incl. Maltose catabolic process, and ADP-glucose-starch glucosyltransferase activity: A0A1D6I698, A0A1D6JJ99, A0A1D6JMV5, A0A1D6K2M0, A0A1D6L1M5, A0A1D6LMR8, A0A1D6QBP0
Mixed, incl. Phosphomannomutase activity, and Aspartate/ornithine carbamoyltransferase, carbamoyl-P binding: A0A1D6HMF9, A0A1D6HNV9, A0A1D6I1B6, A0A1D6JSV1, A0A1D6PDB1
Mixed, incl. Phosphoglucomutase, and UTP--glucose-1-phosphate uridylyltransferase: A0A1D6FDS4, A0A1D6FWL7, A0A1D6GG94, A0A1D6GQ28, A0A1D6HYS3, A0A1D6IAS7, A0A1D6JWU6, A0A1D6LQ83, A0A1D6MDR4, A0A1D6N1U5, PGMC1_MAIZE, PGMC2_MAIZE
Mixed, incl. Phosphoglucomutase, and Phosphomannomutase activity: A0A1D6FDS4, A0A1D6GG94, A0A1D6HYS3, A0A1D6IAS7, A0A1D6LQ83, PGMC2_MAIZE
Mixed, incl. Sucrose synthase, plant/cyanobacteria, and Chitobiosyldiphosphodolichol beta-mannosyltransferase activity: A0A1D6E268, A0A1D6E340, A0A1D6E3U1, A0A1D6FR65, A0A1D6FU36, A0A1D6H571, A0A1D6H9Q8, A0A1D6HAF0, A0A1D6HF97, A0A1D6I4J1, A0A1D6INX8, A0A1D6J3B9, A0A1D6J5W9, A0A1D6JC65, A0A1D6JD51, A0A1D6JQI9, A0A1D6K8K1, A0A1D6KWG0, A0A1D6LG94, A0A1D6Q2L5, A0A1D6QRX0, C0PFB7_MAIZE, K7TVE3_MAIZE
Mixed, incl. Chitobiosyldiphosphodolichol beta-mannosyltransferase activity, and Sucrose synthase: A0A1D6E268, A0A1D6E340, A0A1D6E3U1, A0A1D6FR65, A0A1D6FU36, A0A1D6H9Q8, A0A1D6HAF0, A0A1D6HF97, A0A1D6J3B9, A0A1D6J5W9, A0A1D6JC65, A0A1D6K8K1, A0A1D6KWG0, A0A1D6Q2L5, A0A1D6QRX0, C0PFB7_MAIZE, K7TVE3_MAIZE
Mixed, incl. Chitobiosyldiphosphodolichol beta-mannosyltransferase activity, and Chloroplast isoamylase complex: A0A1D6E268, A0A1D6J3B9, A0A1D6J5W9, A0A1D6JC65, C0PFB7_MAIZE
Mixed, incl. 1,4-alpha-glucan branching enzyme activity, and Chitobiosyldiphosphodolichol beta-mannosyltransferase activity: A0A1D6E340, A0A1D6E3U1, A0A1D6FU36, A0A1D6H9Q8, A0A1D6HF97, A0A1D6K8K1, A0A1D6Q2L5, K7TVE3_MAIZE
Hypusine synthesis from eIF5A-lysine, and Exportin-T: A0A1D6ECU0, A0A1D6F181, Dhs1, A0A1D6HPT4, LOC100191312, LOC103633416, A0A1D6ISX4, A0A1D6KTE5, TIDP3014, A0A1D6QAQ1, B4FDE1_MAIZE, TIF5A
Trehalose-phosphatase, and Plant galacturonosyltransferase GAUT: A0A1D6EI87, A0A1D6EPC7, LOC103647523, A0A1D6ETS0, LOC103647672, LOC103647869, A0A1D6F790, LOC109942025, A0A1D6GBN6, Cl426_1a, Gpm600, LOC103632655, LOC100192958, Si603015d01b, TIDP3174, A0A1D6K6W3, A0A1D6KNN8, LOC103643324, LOC103629864, A0A1D6NCA6, A0A1D6QAL5, A0A1D6QCI5, Pco130820, B4FST3_MAIZE, B4FVF6_MAIZE, B6SI92_MAIZE, B6SVS0_MAIZE, Cl9963_1, C0HHB8_MAIZE, C0PFQ0_MAIZE, K7TVY0_MAIZE, K7V516_MAIZE, K7VFN4_MAIZE, K7W5Q1_MAIZE, RA3
Trehalose-phosphatase: A0A1D6EI87, A0A1D6EPC7, LOC103647672, LOC103647869, A0A1D6F790, LOC109942025, A0A1D6GBN6, Cl426_1a, Gpm600, LOC103632655, Si603015d01b, TIDP3174, A0A1D6K6W3, A0A1D6KNN8, LOC103643324, A0A1D6NCA6, A0A1D6QCI5, B4FST3_MAIZE, B4FVF6_MAIZE, C0HHB8_MAIZE, C0PFQ0_MAIZE, K7TVY0_MAIZE, K7V516_MAIZE, RA3
Trehalose-phosphatase: A0A1D6EI87, LOC103647869, LOC109942025, A0A1D6GBN6, Cl426_1a, Gpm600, LOC103632655, Si603015d01b, TIDP3174, A0A1D6K6W3, A0A1D6KNN8, A0A1D6NCA6, A0A1D6QCI5, B4FST3_MAIZE, B4FVF6_MAIZE, C0HHB8_MAIZE, C0PFQ0_MAIZE, K7V516_MAIZE, RA3
Trehalose-phosphatase: A0A1D6EI87, LOC103647869, LOC109942025, Si603015d01b, TIDP3174, A0A1D6K6W3, A0A1D6KNN8, A0A1D6NCA6, B4FST3_MAIZE, B4FVF6_MAIZE, C0PFQ0_MAIZE, K7V516_MAIZE, RA3
Trehalose metabolism in response to stress, and Digestion of dietary carbohydrate: A0A1D6EI87, LOC109942025, A0A1D6K6W3, A0A1D6KNN8, B4FST3_MAIZE, C0PFQ0_MAIZE, RA3
Hypusine synthesis from eIF5A-lysine: A0A1D6ECU0, Dhs1, A0A1D6HPT4, A0A1D6QAQ1, B4FDE1_MAIZE, TIF5A
UDP-glucuronate 4-epimerase activity, and Plant galacturonosyltransferase GAUT: A0A1D6ETS0, LOC100192958, LOC103629864, A0A1D6QAL5, Pco130820, B6SI92_MAIZE, B6SVS0_MAIZE, Cl9963_1, K7VFN4_MAIZE, K7W5Q1_MAIZE
Uronic acid metabolic process, and Plant galacturonosyltransferase GAUT: A0A1D6ETS0, LOC100192958, B6SI92_MAIZE, B6SVS0_MAIZE, K7W5Q1_MAIZE
Nucleotide-sugar biosynthetic process, and UDP-glucose 4-epimerase: LOC109939248, A0A1D6G3W9, A0A1D6GV15, TIDP2919, A0A1D6I244, A0A1D6IQZ6, A0A1D6IW24, A0A1D6JRK2, LOC103633593, LOC103642738, LOC100282677, TIDP2982, Sm1, A0A1D6M1Z5, A0A1D6PY90, B4F8E5_MAIZE, B4FAG0_MAIZE, IDP512, AY110569, Gpm140, Pco144375b, B4FU63_MAIZE, B4FYI0_MAIZE, B4G0L2_MAIZE, B6SPN6_MAIZE, TIDP3299, B6TMJ8_MAIZE, Gpm440, Pco119463, B6U0P4_MAIZE, B6U5L3_MAIZE, Pco065449, B7ZXP4_MAIZE, Gpm540b, C0HI30_MAIZE, C0P429_MAIZE, C0PN92_MAIZE, C4JAC1_MAIZE, Gpm480, K7VJC9_MAIZE, K7W6W9_MAIZE
Nucleotide-sugar biosynthetic process, and UDP-glucose 4-epimerase: LOC109939248, TIDP2919, A0A1D6I244, A0A1D6IQZ6, A0A1D6JRK2, LOC100282677, TIDP2982, Sm1, B4F8E5_MAIZE, IDP512, AY110569, B4FU63_MAIZE, B4FYI0_MAIZE, B4G0L2_MAIZE, TIDP3299, B6TMJ8_MAIZE, Gpm440, B6U0P4_MAIZE, B6U5L3_MAIZE, Pco065449, Gpm540b, C0HI30_MAIZE, C0P429_MAIZE, C4JAC1_MAIZE, Gpm480, K7W6W9_MAIZE
Mixed, incl. RmlD substrate binding domain, and GDP-mannose metabolic process: LOC109939248, TIDP2919, LOC100282677, TIDP2982, Sm1, IDP512, AY110569, B4FU63_MAIZE, B4FYI0_MAIZE, B4G0L2_MAIZE, TIDP3299, B6TMJ8_MAIZE, Gpm440, B6U0P4_MAIZE, B6U5L3_MAIZE, Gpm540b, C0HI30_MAIZE, C0P429_MAIZE, C4JAC1_MAIZE, Gpm480, K7W6W9_MAIZE
RmlD substrate binding domain, and UDP-glucuronate metabolic process: LOC109939248, TIDP2919, TIDP2982, Sm1, B4FU63_MAIZE, B4FYI0_MAIZE, TIDP3299, Gpm440, B6U0P4_MAIZE, B6U5L3_MAIZE, Gpm540b, C0HI30_MAIZE, C0P429_MAIZE
Mixed, incl. UDP-glucuronate metabolic process, and UDP-glucose 4-epimerase: TIDP2919, TIDP2982, Sm1, B4FU63_MAIZE, TIDP3299, C0HI30_MAIZE, C0P429_MAIZE
GDP-mannose 3,5-epimerase, and Mannoprotein metabolic process: LOC100282677, IDP512, B4G0L2_MAIZE, C4JAC1_MAIZE, Gpm480
UDP-D-xylose metabolic process, and UDP-glucuronate 4-epimerase activity: A0A1D6G3W9, A0A1D6GV15, A0A1D6IW24, LOC103633593, LOC103642738, A0A1D6M1Z5, A0A1D6PY90, B4FAG0_MAIZE, B6SPN6_MAIZE, Pco119463, B7ZXP4_MAIZE, C0PN92_MAIZE, K7VJC9_MAIZE
Mixed, incl. Bifunctional polymyxin resistance protein ArnA-like, extended (e) SDRs, and UDP-D-galactose metabolic process: A0A1D6G3W9, A0A1D6GV15, A0A1D6PY90, B6SPN6_MAIZE, Pco119463, C0PN92_MAIZE, K7VJC9_MAIZE
Galactose metabolic process, and UDP-N-acetylglucosamine diphosphorylase activity: A0A1D6DZ98, A0A1D6E987, A0A1D6E990, A0A1D6EFQ7, LOC100192691, A0A1D6FQ70, A0A1D6FSL9, A0A1D6GME0, A0A1D6GTV7, LOC103626414, A0A1D6H9K4, A0A1D6HBB7, A0A1D6HJX5, A0A1D6I151, A0A1D6I245, A0A1D6JEI4, A0A1D6JVQ1, A0A1D6K005, LOC100273279, Pco060326, A0A1D6NHM4, A0A1D6PCE2, A0A1D6Q4X4, A0A1D6Q5C0, A0A1D6QHG4, A0A1D6QHX5, A0A1X7YIP9, B4F7S7_MAIZE, Pco127157, B4FPM2_MAIZE, B6THA4_MAIZE, C0PJ00_MAIZE, K7VC59_MAIZE
Galactose metabolic process, and Negative regulation of brassinosteroid mediated signaling pathway: A0A1D6DZ98, A0A1D6E987, A0A1D6E990, A0A1D6EFQ7, LOC100192691, A0A1D6FQ70, A0A1D6FSL9, A0A1D6GME0, A0A1D6GTV7, LOC103626414, A0A1D6H9K4, A0A1D6HBB7, A0A1D6HJX5, A0A1D6I151, A0A1D6I245, A0A1D6JEI4, LOC100273279, Pco060326, A0A1D6NHM4, A0A1D6QHG4, A0A1D6QHX5, A0A1X7YIP9, B4F7S7_MAIZE, Pco127157, B4FPM2_MAIZE, B6THA4_MAIZE, K7VC59_MAIZE
Galactose metabolic process, and Negative regulation of brassinosteroid mediated signaling pathway: A0A1D6E990, A0A1D6EFQ7, LOC100192691, A0A1D6FSL9, A0A1D6GME0, A0A1D6GTV7, A0A1D6H9K4, A0A1D6HBB7, A0A1D6I151, A0A1D6I245, LOC100273279, Pco060326, A0A1D6NHM4, A0A1D6QHG4, A0A1D6QHX5, A0A1X7YIP9, B4F7S7_MAIZE, Pco127157, B4FPM2_MAIZE, B6THA4_MAIZE, K7VC59_MAIZE
Galactose metabolic process: A0A1D6E990, A0A1D6FSL9, A0A1D6GME0, A0A1D6GTV7, A0A1D6HBB7, A0A1D6I151, A0A1D6I245, LOC100273279, Pco060326, A0A1D6NHM4, A0A1D6QHG4, A0A1D6QHX5, A0A1X7YIP9, B4FPM2_MAIZE, K7VC59_MAIZE
Galactose metabolic process: A0A1D6E990, A0A1D6FSL9, A0A1D6GTV7, A0A1D6I151, LOC100273279, Pco060326, A0A1D6QHG4, A0A1X7YIP9, B4FPM2_MAIZE, K7VC59_MAIZE
UDP-glucose 4-epimerase activity, and Glycosyl transferase family 1: A0A1D6FSL9, A0A1D6I151, A0A1D6QHG4, A0A1X7YIP9, K7VC59_MAIZE
Protein initiator methionine removal, and Cysteine oxygenase/2-aminoethanethiol dioxygenase: A0A1D6DZY8, A0A1D6JHH7, LOC103640631, LOC100280802, LOC103649652, A0A1D6NB34, A0A1D6P529, A0A1D6PU20, B4FKE6_MAIZE, Umc1554, B4G1F6_MAIZE, B6T568_MAIZE
Synthesis of UDP-N-acetyl-glucosamine: A0A1D6ECR9, A0A1D6FNF4, A0A1D6IR81, A0A1D6L5M8, LOC100283486, A0A1D6MFW1, B4FZF7_MAIZE, GNAT3, B6U9K4_MAIZE, K7UEK4_MAIZE
Glucosamine 6-phosphate N-acetyltransferase activity, and ATPase, BadF/BadG/BcrA/BcrD type: A0A1D6FNF4, A0A1D6IR81, A0A1D6L5M8, A0A1D6MFW1, GNAT3
Mixed, incl. pfkB family carbohydrate kinase, and Glycosyl hydrolases family 32: A0A1D6DUP5, A0A1D6DUP7, A0A1D6DUP8, LOC100284326, A0A1D6EET5, A0A1D6FCK2, A0A1D6FMZ6, A0A1D6FP51, A0A1D6H9Z1, Cl13733_1, A0A1D6JBM6, A0A1D6JPP2, LOC100283107, A0A1D6KYV3, A0A1D6KYW0, A0A1D6L8G8, A0A1D6MC37, A0A1D6N0F1, Pco116177, B6SGQ2_MAIZE, C0P6B2_MAIZE, bHLH115, K7U4B2_MAIZE, K7VC50_MAIZE, K7VK13_MAIZE
pfkB family carbohydrate kinase, and RNA import into mitochondrion: LOC100284326, A0A1D6FCK2, A0A1D6FMZ6, A0A1D6FP51, Cl13733_1, A0A1D6JPP2, Pco116177, B6SGQ2_MAIZE, C0P6B2_MAIZE, K7VC50_MAIZE, K7VK13_MAIZE
